# Pentose and glucuronate interconversions - Crassaminicella thermophila
KEGG pathway crs00040
Organism: Crassaminicella thermophila (Prokaryotes > Bacteria > Clostridia > Crassaminicella)
The steps and any description are KEGG's general ones. This genome's genes are matched to them by orthology.
Class: Metabolism > Carbohydrate metabolism

Reactions:
* UDP-glucose <=> UDP-glucuronate. UDP-glucose + H2O + 2 NAD+ <=> UDP-glucuronate + 2 NADH + 2 H+ (R00286, EC 1.1.1.22). Catalysed by UDPglucose 6-dehydrogenase: FQB35_00245.
* D-Glucose 1-phosphate => UDP-glucose. UTP + D-Glucose 1-phosphate <=> Diphosphate + UDP-glucose (R00289, EC 2.7.7.9). Catalysed by UTP--glucose-1-phosphate uridylyltransferase: galU (FQB35_02310).
* D-Ribulose 5-phosphate <=> D-Xylulose 5-phosphate (R01529, EC 5.1.3.1). Catalysed by ribulose-phosphate 3-epimerase: FQB35_06250.
